Organism: Oryza sativa Japonica Group
Source: PlantRegMap (part 2 of 2)

Genes with the motif in their promoter, continued:
LOC_Os06g20320, LOC_Os06g21120, LOC_Os06g21560, LOC_Os06g21740, LOC_Os06g22700, LOC_Os06g22810, LOC_Os06g23560, LOC_Os06g23590, LOC_Os06g23780, LOC_Os06g24460, LOC_Os06g24850, LOC_Os06g26270, LOC_Os06g26290, LOC_Os06g26320, LOC_Os06g27720, LOC_Os06g27870, LOC_Os06g27900, LOC_Os06g27960, LOC_Os06g29070, LOC_Os06g29760, LOC_Os06g30140, LOC_Os06g30830, LOC_Os06g31090, LOC_Os06g31280, LOC_Os06g31556,
LOC_Os06g31600, LOC_Os06g31690, LOC_Os06g32200, LOC_Os06g32490, LOC_Os06g32900, LOC_Os06g33280, LOC_Os06g33530, LOC_Os06g33640, LOC_Os06g34240, LOC_Os06g34850, LOC_Os06g35300, LOC_Os06g35460, LOC_Os06g35910, LOC_Os06g35920, LOC_Os06g36120, LOC_Os06g36330, LOC_Os06g36420, LOC_Os06g36480, LOC_Os06g37310, LOC_Os06g37320, LOC_Os06g38294, LOC_Os06g38420, LOC_Os06g39200, LOC_Os06g39230, LOC_Os06g39700,
LOC_Os06g39738, LOC_Os06g40210, LOC_Os06g40660, LOC_Os06g40710, LOC_Os06g40760, LOC_Os06g40780, LOC_Os06g41070, LOC_Os06g41170, LOC_Os06g41300, LOC_Os06g41500, LOC_Os06g41640, LOC_Os06g41730, LOC_Os06g41950, LOC_Os06g42470, LOC_Os06g44340, LOC_Os06g44490, LOC_Os06g44530, LOC_Os06g44810, LOC_Os06g44890, LOC_Os06g44970, LOC_Os06g45370, LOC_Os06g45520, LOC_Os06g46434, LOC_Os06g46960, LOC_Os06g47380,
LOC_Os06g47410, LOC_Os06g47530, LOC_Os06g47540, LOC_Os06g47720, LOC_Os06g48360, LOC_Os06g48450, LOC_Os06g48470, LOC_Os06g48750, LOC_Os06g49030, LOC_Os06g49060, LOC_Os06g50130, LOC_Os06g51390, LOC_Os07g01870, LOC_Os07g02090, LOC_Os07g02290, LOC_Os07g02780, LOC_Os07g03120, LOC_Os07g03160, LOC_Os07g03880, LOC_Os07g04200, LOC_Os07g04280, LOC_Os07g04790, LOC_Os07g04800, LOC_Os07g05050, LOC_Os07g05460,
LOC_Os07g05470, LOC_Os07g05590, LOC_Os07g06610, LOC_Os07g07060, LOC_Os07g08010, LOC_Os07g08030, LOC_Os07g08729, LOC_Os07g08880, LOC_Os07g08930, LOC_Os07g09000, LOC_Os07g09010, LOC_Os07g09560, LOC_Os07g09830, LOC_Os07g10030, LOC_Os07g10120, LOC_Os07g10330, LOC_Os07g10600, LOC_Os07g10690, LOC_Os07g10710, LOC_Os07g11010, LOC_Os07g11060, LOC_Os07g12490, LOC_Os07g12530, LOC_Os07g12770, LOC_Os07g12800,
LOC_Os07g14200, LOC_Os07g14310, LOC_Os07g14490, LOC_Os07g14500, LOC_Os07g14770, LOC_Os07g15450, LOC_Os07g16000, LOC_Os07g16270, LOC_Os07g16280, LOC_Os07g16470, LOC_Os07g16480, LOC_Os07g16520, LOC_Os07g16580, LOC_Os07g16630, LOC_Os07g17210, LOC_Os07g17430, LOC_Os07g18230, LOC_Os07g18874, LOC_Os07g19510, LOC_Os07g20270, LOC_Os07g20600, LOC_Os07g20670, LOC_Os07g20680, LOC_Os07g21970, LOC_Os07g22070,
LOC_Os07g23030, LOC_Os07g23470, LOC_Os07g23590, LOC_Os07g24910, LOC_Os07g25110, LOC_Os07g25330, LOC_Os07g25370, LOC_Os07g25490, LOC_Os07g25910, LOC_Os07g26320, LOC_Os07g26690, LOC_Os07g26710, LOC_Os07g27140, LOC_Os07g27290, LOC_Os07g27350, LOC_Os07g27400, LOC_Os07g27950, LOC_Os07g28440, LOC_Os07g29350, LOC_Os07g29400, LOC_Os07g29440, LOC_Os07g29970, LOC_Os07g30100, LOC_Os07g31150, LOC_Os07g31550,
LOC_Os07g31850, LOC_Os07g32200, LOC_Os07g32280, LOC_Os07g32480, LOC_Os07g32600, LOC_Os07g32640, LOC_Os07g33330, LOC_Os07g33380, LOC_Os07g33440, LOC_Os07g33670, LOC_Os07g33898, LOC_Os07g33997, LOC_Os07g34240, LOC_Os07g34529, LOC_Os07g34840, LOC_Os07g35080, LOC_Os07g35480, LOC_Os07g35560, LOC_Os07g36210, LOC_Os07g36260, LOC_Os07g36290, LOC_Os07g36530, LOC_Os07g37156, LOC_Os07g37240, LOC_Os07g37630,
LOC_Os07g37660, LOC_Os07g37690, LOC_Os07g38220, LOC_Os07g38420, LOC_Os07g40780, LOC_Os07g41170, LOC_Os07g41730, LOC_Os07g41740, LOC_Os07g42250, LOC_Os07g42420, LOC_Os07g42760, LOC_Os07g43740, LOC_Os07g44200, LOC_Os07g44250, LOC_Os07g44340, LOC_Os07g45194, LOC_Os07g45420, LOC_Os07g45650, LOC_Os07g45680, LOC_Os07g46610, LOC_Os07g46750, LOC_Os07g47530, LOC_Os07g48780, LOC_Os07g49050, LOC_Os08g01140,
LOC_Os08g01250, LOC_Os08g01290, LOC_Os08g01770, LOC_Os08g02040, LOC_Os08g02280, LOC_Os08g02460, LOC_Os08g03010, LOC_Os08g03020, LOC_Os08g03190, LOC_Os08g03290, LOC_Os08g04750, LOC_Os08g04770, LOC_Os08g05640, LOC_Os08g05680, LOC_Os08g05710, LOC_Os08g05720, LOC_Os08g06010, LOC_Os08g06760, LOC_Os08g07010, LOC_Os08g07160, LOC_Os08g07180, LOC_Os08g07300, LOC_Os08g07440, LOC_Os08g07570, LOC_Os08g08070,
LOC_Os08g08230, LOC_Os08g08270, LOC_Os08g09120, LOC_Os08g09240, LOC_Os08g09280, LOC_Os08g10160, LOC_Os08g10210, LOC_Os08g10400, LOC_Os08g10580, LOC_Os08g10630, LOC_Os08g10990, LOC_Os08g11110, LOC_Os08g11420, LOC_Os08g11490, LOC_Os08g11560, LOC_Os08g11830, LOC_Os08g11870, LOC_Os08g11990, LOC_Os08g12010, LOC_Os08g12020, LOC_Os08g12240, LOC_Os08g12390, LOC_Os08g13040, LOC_Os08g13070, LOC_Os08g13110,
LOC_Os08g13200, LOC_Os08g13620, LOC_Os08g13820, LOC_Os08g13860, LOC_Os08g13900, LOC_Os08g14160, LOC_Os08g14300, LOC_Os08g15280, LOC_Os08g15350, LOC_Os08g15510, LOC_Os08g16040, LOC_Os08g16559, LOC_Os08g17410, LOC_Os08g20780, LOC_Os08g22710, LOC_Os08g22852, LOC_Os08g23030, LOC_Os08g23170, LOC_Os08g23654, LOC_Os08g24150, LOC_Os08g25190, LOC_Os08g25340, LOC_Os08g25540, LOC_Os08g25590, LOC_Os08g26240,
LOC_Os08g26420, LOC_Os08g26930, LOC_Os08g27050, LOC_Os08g27320, LOC_Os08g27850, LOC_Os08g28030, LOC_Os08g28110, LOC_Os08g28214, LOC_Os08g28710, LOC_Os08g28980, LOC_Os08g29140, LOC_Os08g29270, LOC_Os08g29560, LOC_Os08g29930, LOC_Os08g29950, LOC_Os08g30070, LOC_Os08g30210, LOC_Os08g30270, LOC_Os08g30320, LOC_Os08g30690, LOC_Os08g30750, LOC_Os08g31820, LOC_Os08g32520, LOC_Os08g33082, LOC_Os08g33130,
LOC_Os08g33640, LOC_Os08g33720, LOC_Os08g34140, LOC_Os08g34640, LOC_Os08g34740, LOC_Os08g34930, LOC_Os08g35190, LOC_Os08g35280, LOC_Os08g35400, LOC_Os08g35490, LOC_Os08g36000, LOC_Os08g36010, LOC_Os08g36150, LOC_Os08g37780, LOC_Os08g38430, LOC_Os08g38440, LOC_Os08g38740, LOC_Os08g38940, LOC_Os08g39100, LOC_Os08g39180, LOC_Os08g40290, LOC_Os08g40790, LOC_Os08g40930, LOC_Os08g40940, LOC_Os08g41090,
LOC_Os08g41190, LOC_Os08g41680, LOC_Os08g41790, LOC_Os08g42030, LOC_Os08g42590, LOC_Os08g42950, LOC_Os08g43030, LOC_Os08g43070, LOC_Os08g43350, LOC_Os08g43400, LOC_Os08g43460, LOC_Os08g44350, LOC_Os08g44360, LOC_Os08g45060, LOC_Os08g45090, LOC_Os08g45240, LOC_Os09g01300, LOC_Os09g01320, LOC_Os09g02260, LOC_Os09g02750, LOC_Os09g02820, LOC_Os09g03150, LOC_Os09g03560, LOC_Os09g03890, LOC_Os09g04880,
LOC_Os09g06310, LOC_Os09g06420, LOC_Os09g06430, LOC_Os09g06660, LOC_Os09g07000, LOC_Os09g07380, LOC_Os09g07420, LOC_Os09g07730, LOC_Os09g07930, LOC_Os09g08464, LOC_Os09g08870, LOC_Os09g09240, LOC_Os09g09570, LOC_Os09g09870, LOC_Os09g10220, LOC_Os09g10380, LOC_Os09g10580, LOC_Os09g10865, LOC_Os09g11210, LOC_Os09g11230, LOC_Os09g12220, LOC_Os09g12380, LOC_Os09g13200, LOC_Os09g14450, LOC_Os09g14960,
LOC_Os09g16020, LOC_Os09g16410, LOC_Os09g16580, LOC_Os09g16590, LOC_Os09g16620, LOC_Os09g16910, LOC_Os09g16980, LOC_Os09g17120, LOC_Os09g17530, LOC_Os09g17540, LOC_Os09g17550, LOC_Os09g17580, LOC_Os09g17690, LOC_Os09g18060, LOC_Os09g18200, LOC_Os09g18340, LOC_Os09g18530, LOC_Os09g19570, LOC_Os09g20590, LOC_Os09g21210, LOC_Os09g21490, LOC_Os09g21890, LOC_Os09g22210, LOC_Os09g22360, LOC_Os09g23280,
LOC_Os09g23710, LOC_Os09g23860, LOC_Os09g24210, LOC_Os09g24230, LOC_Os09g24910, LOC_Os09g24980, LOC_Os09g25220, LOC_Os09g25500, LOC_Os09g25690, LOC_Os09g25700, LOC_Os09g26180, LOC_Os09g26910, LOC_Os09g28450, LOC_Os09g28770, LOC_Os09g29270, LOC_Os09g29640, LOC_Os09g30150, LOC_Os09g31160, LOC_Os09g31360, LOC_Os09g32030, LOC_Os09g32610, LOC_Os09g32760, LOC_Os09g32890, LOC_Os09g33555, LOC_Os09g34075,
LOC_Os09g34230, LOC_Os09g35700, LOC_Os09g36230, LOC_Os09g36520, LOC_Os09g36560, LOC_Os09g36850, LOC_Os09g37240, LOC_Os09g37390, LOC_Os09g37495, LOC_Os09g38340, LOC_Os09g38530, LOC_Os09g38560, LOC_Os09g38777, LOC_Os10g01380, LOC_Os10g01390, LOC_Os10g01830, LOC_Os10g02200, LOC_Os10g02240, LOC_Os10g03040, LOC_Os10g03210, LOC_Os10g03320, LOC_Os10g03760, LOC_Os10g03830, LOC_Os10g04040, LOC_Os10g04700,
LOC_Os10g05069, LOC_Os10g05680, LOC_Os10g06030, LOC_Os10g06130, LOC_Os10g06460, LOC_Os10g06540, LOC_Os10g06560, LOC_Os10g06990, LOC_Os10g08170, LOC_Os10g08319, LOC_Os10g09090, LOC_Os10g09780, LOC_Os10g10530, LOC_Os10g10540, LOC_Os10g10810, LOC_Os10g10904, LOC_Os10g11590, LOC_Os10g12232, LOC_Os10g13400, LOC_Os10g14130, LOC_Os10g15079, LOC_Os10g16570, LOC_Os10g16880, LOC_Os10g17250, LOC_Os10g17840,
LOC_Os10g18170, LOC_Os10g18364, LOC_Os10g19064, LOC_Os10g19130, LOC_Os10g19910, LOC_Os10g19925, LOC_Os10g20040, LOC_Os10g20260, LOC_Os10g20770, LOC_Os10g20960, LOC_Os10g21238, LOC_Os10g21290, LOC_Os10g21350, LOC_Os10g21388, LOC_Os10g21398, LOC_Os10g22240, LOC_Os10g22410, LOC_Os10g22610, LOC_Os10g22790, LOC_Os10g23870, LOC_Os10g24890, LOC_Os10g25620, LOC_Os10g26164, LOC_Os10g26380, LOC_Os10g26390,
LOC_Os10g26550, LOC_Os10g26610, LOC_Os10g27100, LOC_Os10g28030, LOC_Os10g28200, LOC_Os10g28390, LOC_Os10g28450, LOC_Os10g29230, LOC_Os10g29470, LOC_Os10g29760, LOC_Os10g30140, LOC_Os10g30500, LOC_Os10g30640, LOC_Os10g30900, LOC_Os10g30930, LOC_Os10g30951, LOC_Os10g31090, LOC_Os10g31290, LOC_Os10g31990, LOC_Os10g32080, LOC_Os10g32090, LOC_Os10g33290, LOC_Os10g33310, LOC_Os10g33380, LOC_Os10g34720,
LOC_Os10g34730, LOC_Os10g35020, LOC_Os10g35030, LOC_Os10g35100, LOC_Os10g35190, LOC_Os10g35340, LOC_Os10g35640, LOC_Os10g35930, LOC_Os10g35960, LOC_Os10g36360, LOC_Os10g36410, LOC_Os10g36750, LOC_Os10g36760, LOC_Os10g37330, LOC_Os10g38040, LOC_Os10g38272, LOC_Os10g39620, LOC_Os10g40150, LOC_Os10g40230, LOC_Os10g40360, LOC_Os10g40370, LOC_Os10g40800, LOC_Os10g40934, LOC_Os10g40950, LOC_Os10g41340,
LOC_Os10g41534, LOC_Os10g41940, LOC_Os10g42410, LOC_Os11g01210, LOC_Os11g01660, LOC_Os11g01720, LOC_Os11g02080, LOC_Os11g02369, LOC_Os11g02640, LOC_Os11g02720, LOC_Os11g02770, LOC_Os11g02840, LOC_Os11g02850, LOC_Os11g02940, LOC_Os11g02950, LOC_Os11g03290, LOC_Os11g03300, LOC_Os11g03420, LOC_Os11g03700, LOC_Os11g04150, LOC_Os11g04935, LOC_Os11g05100, LOC_Os11g05390, LOC_Os11g05562, LOC_Os11g05660,
LOC_Os11g06410, LOC_Os11g06540, LOC_Os11g06850, LOC_Os11g07840, LOC_Os11g07860, LOC_Os11g08170, LOC_Os11g08260, LOC_Os11g09020, LOC_Os11g09050, LOC_Os11g09140, LOC_Os11g09670, LOC_Os11g09770, LOC_Os11g10670, LOC_Os11g10960, LOC_Os11g11000, LOC_Os11g11694, LOC_Os11g11710, LOC_Os11g11730, LOC_Os11g11830, LOC_Os11g11850, LOC_Os11g12070, LOC_Os11g12140, LOC_Os11g12280, LOC_Os11g12290, LOC_Os11g12490,
LOC_Os11g12650, LOC_Os11g13770, LOC_Os11g13930, LOC_Os11g14320, LOC_Os11g14630, LOC_Os11g15090, LOC_Os11g15150, LOC_Os11g16260, LOC_Os11g16330, LOC_Os11g17130, LOC_Os11g17270, LOC_Os11g17300, LOC_Os11g17930, LOC_Os11g17980, LOC_Os11g18500, LOC_Os11g18670, LOC_Os11g18990, LOC_Os11g19454, LOC_Os11g19820, LOC_Os11g20080, LOC_Os11g20100, LOC_Os11g21890, LOC_Os11g22050, LOC_Os11g22396, LOC_Os11g22890,
LOC_Os11g23850, LOC_Os11g23990, LOC_Os11g24230, LOC_Os11g24910, LOC_Os11g25560, LOC_Os11g26200, LOC_Os11g27264, LOC_Os11g27390, LOC_Os11g27470, LOC_Os11g27480, LOC_Os11g27670, LOC_Os11g27720, LOC_Os11g28365, LOC_Os11g28550, LOC_Os11g29690, LOC_Os11g29940, LOC_Os11g31370, LOC_Os11g31400, LOC_Os11g31550, LOC_Os11g31590, LOC_Os11g31640, LOC_Os11g32490, LOC_Os11g32750, LOC_Os11g32880, LOC_Os11g33454,
LOC_Os11g34100, LOC_Os11g34340, LOC_Os11g34350, LOC_Os11g34364, LOC_Os11g34690, LOC_Os11g34750, LOC_Os11g35340, LOC_Os11g36160, LOC_Os11g36280, LOC_Os11g36410, LOC_Os11g37100, LOC_Os11g37310, LOC_Os11g37350, LOC_Os11g38150, LOC_Os11g39430, LOC_Os11g40940, LOC_Os11g41430, LOC_Os11g42160, LOC_Os11g42260, LOC_Os11g42320, LOC_Os11g42920, LOC_Os11g43390, LOC_Os11g43910, LOC_Os11g44070, LOC_Os11g45400,
LOC_Os11g45540, LOC_Os11g45920, LOC_Os11g46960, LOC_Os11g47080, LOC_Os11g47550, LOC_Os11g47660, LOC_Os11g47780, LOC_Os12g01160, LOC_Os12g01500, LOC_Os12g01590, LOC_Os12g02040, LOC_Os12g02070, LOC_Os12g02105, LOC_Os12g02230, LOC_Os12g03110, LOC_Os12g03190, LOC_Os12g03430, LOC_Os12g04450, LOC_Os12g04550, LOC_Os12g05000, LOC_Os12g05420, LOC_Os12g05470, LOC_Os12g05600, LOC_Os12g05720, LOC_Os12g05780,
LOC_Os12g06200, LOC_Os12g06380, LOC_Os12g06440, LOC_Os12g06700, LOC_Os12g06830, LOC_Os12g06890, LOC_Os12g07540, LOC_Os12g08000, LOC_Os12g08070, LOC_Os12g09600, LOC_Os12g09610, LOC_Os12g09680, LOC_Os12g09860, LOC_Os12g10370, LOC_Os12g10850, LOC_Os12g11130, LOC_Os12g11530, LOC_Os12g11940, LOC_Os12g12350, LOC_Os12g12380, LOC_Os12g12600, LOC_Os12g12610, LOC_Os12g12810, LOC_Os12g13370, LOC_Os12g14220,
LOC_Os12g15030, LOC_Os12g16010, LOC_Os12g17710, LOC_Os12g17820, LOC_Os12g18060, LOC_Os12g19140, LOC_Os12g19350, LOC_Os12g19680, LOC_Os12g20110, LOC_Os12g20140, LOC_Os12g21730, LOC_Os12g21780, LOC_Os12g22145, LOC_Os12g23100, LOC_Os12g24330, LOC_Os12g24420, LOC_Os12g24430, LOC_Os12g25850, LOC_Os12g25880, LOC_Os12g25980, LOC_Os12g26830, LOC_Os12g26840, LOC_Os12g27340, LOC_Os12g27710, LOC_Os12g28150,
LOC_Os12g28190, LOC_Os12g28790, LOC_Os12g29070, LOC_Os12g29980, LOC_Os12g30190, LOC_Os12g30280, LOC_Os12g30380, LOC_Os12g30660, LOC_Os12g31190, LOC_Os12g31200, LOC_Os12g31380, LOC_Os12g31840, LOC_Os12g31960, LOC_Os12g32600, LOC_Os12g32650, LOC_Os12g32814, LOC_Os12g33720, LOC_Os12g33920, LOC_Os12g34054, LOC_Os12g34124, LOC_Os12g34950, LOC_Os12g35000, LOC_Os12g35070, LOC_Os12g35220, LOC_Os12g35250,
LOC_Os12g35360, LOC_Os12g35370, LOC_Os12g35700, LOC_Os12g35820, LOC_Os12g35920, LOC_Os12g36240, LOC_Os12g36410, LOC_Os12g36830, LOC_Os12g37160, LOC_Os12g37250, LOC_Os12g37340, LOC_Os12g37350, LOC_Os12g37419, LOC_Os12g37480, LOC_Os12g37500, LOC_Os12g37600, LOC_Os12g37740, LOC_Os12g38710, LOC_Os12g38780, LOC_Os12g38860, LOC_Os12g39440, LOC_Os12g39970, LOC_Os12g40070, LOC_Os12g40470, LOC_Os12g40860,
LOC_Os12g40950, LOC_Os12g41030, LOC_Os12g41120, LOC_Os12g42570, LOC_Os12g42840, LOC_Os12g43070, LOC_Os12g43820, LOC_Os12g44110, wsl3

Regulon: LOC_Os02g45770 targets
